Organism: Lathyrus sativus

Inferred computationally, by protein orthology, from the curated rice pathway; names of forms and residue numbers follow that pathway's proteins.

Steps (the source gives no order):

Step 1: ornithine aminotransferase
L-Orn + 2OG -> L-Glu5S + L-Glu
Takes place in: cytosol
Catalysed by: gene-LATHSAT_LOCUS30362, L-ornithine transaminase activity (EC 2.6.1.13)
Where:
  L-Orn = L-ornithinium(1+)
  2OG = 2-oxoglutarate(2-)
  L-Glu5S = L-glutamic 5-semialdehyde zwitterion
  L-Glu = L-glutamate(1-)
Follows, from another pathway: arginase; glutamate-5-semialdehyde dehydrogenase

Step 2: pyrroline-5-carboxylate reductase
1PYR-5COOH + NAD(P)H + H+ -> L-Pro + NAD(P)+
Takes place in: cytosol
Catalysed by: gene-LATHSAT_LOCUS11886, pyrroline-5-carboxylate reductase activity (EC 1.5.1.2)
Where:
  1PYR-5COOH = (S)-1-pyrroline-5-carboxylate
  NAD(P)H = any of NADH, NADPH
  L-Pro = L-proline zwitterion
  NAD(P)+ = any of NAD+, NADP+

Genes (2): gene-LATHSAT_LOCUS11886, gene-LATHSAT_LOCUS30362

Pathway: Proline biosynthesis V (from arginine)
Plant Reactome R-LST-1119318; GO: L-proline biosynthetic process (GO:0055129)

Parent pathway: Amino acid biosynthesis